Cationic antimicrobial peptide (CAMP) resistance - Allobrachymonas wangyanguii
KEGG pathway bwn01503
Organism: Allobrachymonas wangyanguii (Prokaryotes > Bacteria > Betaproteobacteria > Allobrachymonas)
The steps and any description are KEGG's general ones. This genome's genes are matched to them by orthology.
Only part of this genome's gene assignments is listed here.
Class: Human Diseases > Drug resistance: antimicrobial

## Interactions and regulation (reference wiring, genes placed by orthology)
Key: -> activation, -| inhibition, => induced expression, =| repressed expression, --- binding, -+- dissociation, ..> indirect effect, -/- lost interaction, ... state change.
lpxA -> KDO2-lipid A

## Genes
lpxA (ACI3EV_07795): UDP-N-acetylglucosamine acyltransferase [K00677; EC 2.3.1.129]
ACI3EV_02320: efflux RND transporter periplasmic adaptor subunit [K03585]
